Sulfate assimilation in Penicillium nordicum

Class: Sulfur metabolism. Proteins placed by automatic annotation (unreviewed entries).

Member: adenylyl-sulfate kinase (EC 2.7.1.25); sulfate adenylyltransferase (EC 2.7.7.4). Genes: MET3 (ACN38_g6523, A0A0M8P368)
  adenosine 5'-phosphosulfate + ATP = 3'-phosphoadenylyl sulfate + ADP + H(+) [RHEA:24152]
  sulfate + ATP + H(+) = adenosine 5'-phosphosulfate + diphosphate [RHEA:18133]
